Transport, periplasmatic in Edwardsiella tarda 080813 (part 3 of 5)
Subsystem of AGORA2 Edwardsiella tarda 080813, a genome-scale metabolic model of Edwardsiella tarda 080813, version 2.01. It holds 1002 reactions.

reaction | equation | compartment | EC | gene rule | PMID
Glucuronate transport in via proton symport Donepezil Metabolite M12, periplasmatic | Donepezil Metabolite M12 [periplasm] + H+ [periplasm] -> Donepezil Metabolite M12 [cytosol] + H+ [cytosol] | several | - | - | -
Donepezil Metabolite M13 diffusion extracellular to periplasm | Donepezil Metabolite M13 [extracellular space] <-> Donepezil Metabolite M13 [periplasm] | several | - | - | -
Glucuronate transport in via proton symport Donepezil Metabolite M13, periplasmatic | Donepezil Metabolite M13 [periplasm] + H+ [periplasm] -> Donepezil Metabolite M13 [cytosol] + H+ [cytosol] | several | - | - | -
Donepezil Metabolite M14 diffusion extracellular to periplasm | Donepezil Metabolite M14 [extracellular space] <-> Donepezil Metabolite M14 [periplasm] | several | - | - | -
Glucuronate transport in via proton symport Donepezil Metabolite M14, periplasmatic | Donepezil Metabolite M14 [periplasm] + H+ [periplasm] -> Donepezil Metabolite M14 [cytosol] + H+ [cytosol] | several | - | - | -
beta-glucuronidase reaction product export Donepezil Metabolite M9, periplasmatic | Donepezil Metabolite M9 [cytosol] -> Donepezil Metabolite M9 [periplasm] | several | - | - | -
Donepezil Metabolite M9 diffusion extracellular to periplasm | Donepezil Metabolite M9 [extracellular space] <-> Donepezil Metabolite M9 [periplasm] | several | - | - | -
Etravarine Dihydroxylated Glucuronide diffusion extracellular to periplasm | Etravarine Dihydroxylated Glucuronide [extracellular space] <-> Etravarine Dihydroxylated Glucuronide [periplasm] | several | - | - | -
Glucuronate transport in via proton symport Etravarine Dihydroxylated Glucuronide, periplasmatic | Etravarine Dihydroxylated Glucuronide [periplasm] + H+ [periplasm] -> Etravarine Dihydroxylated Glucuronide [cytosol] + H+ [cytosol] | several | - | - | -
beta-glucuronidase reaction product export Etravarine Dihydroxylated (M4  M5  M6), periplasmatic | Etravarine Dihydroxylated (M4, M5, M6) [cytosol] -> Etravarine Dihydroxylated (M4, M5, M6) [periplasm] | several | - | - | -
Etravarine Dihydroxylated (M4, M5, M6) diffusion extracellular to periplasm | Etravarine Dihydroxylated (M4, M5, M6) [extracellular space] <-> Etravarine Dihydroxylated (M4, M5, M6) [periplasm] | several | - | - | -
Dihydroxyvoriconazole Glucuronide diffusion extracellular to periplasm | Dihydroxyvoriconazole Glucuronide [extracellular space] <-> Dihydroxyvoriconazole Glucuronide [periplasm] | several | - | - | -
Glucuronate transport in via proton symport Dihydroxyvoriconazole Glucuronide, periplasmatic | Dihydroxyvoriconazole Glucuronide [periplasm] + H+ [periplasm] -> Dihydroxyvoriconazole Glucuronide [cytosol] + H+ [cytosol] | several | - | - | -
beta-glucuronidase reaction product export Dihydroxyvoriconazole, periplasmatic | Dihydroxyvoriconazole [cytosol] -> Dihydroxyvoriconazole [periplasm] | several | - | - | -
Dihydroxyvoriconazole diffusion extracellular to periplasm | Dihydroxyvoriconazole [extracellular space] <-> Dihydroxyvoriconazole [periplasm] | several | - | - | -
2-deoxy-D-ribose diffusion extracellular to periplasm | 2-deoxy-D-ribose [extracellular space] <-> 2-deoxy-D-ribose [periplasm] | several | - | - | -
Deoxyribose transport via ABC system, periplasmatic | ATP [cytosol] + 2-deoxy-D-ribose [periplasm] + H2O [cytosol] -> ADP [cytosol] + 2-deoxy-D-ribose [cytosol] + H+ [cytosol] + phosphate [cytosol] | several | - | - | -
Deoxyuridine diffusion extracellular to periplasm | Deoxyuridine [extracellular space] <-> Deoxyuridine [periplasm] | several | - | - | -
deoxyuridine transport in via proton symport, periplasmatic | Deoxyuridine [periplasm] + H+ [periplasm] -> Deoxyuridine [cytosol] + H+ [cytosol] | several | - | - | -
Dextrorphan O-Glucuronide diffusion extracellular to periplasm | Dextrorphan O-Glucuronide [extracellular space] <-> Dextrorphan O-Glucuronide [periplasm] | several | - | - | -
Glucuronate transport in via proton symport Dextrorphan O-Glucuronide, periplasmatic | Dextrorphan O-Glucuronide [periplasm] + H+ [periplasm] -> Dextrorphan O-Glucuronide [cytosol] + H+ [cytosol] | several | - | - | -
beta-glucuronidase reaction product export Dextrorphan, periplasmatic | Dextrorphan [cytosol] -> Dextrorphan [periplasm] | several | - | - | -
Dextrorphan diffusion extracellular to periplasm | Dextrorphan [extracellular space] <-> Dextrorphan [periplasm] | several | - | - | -
Efavirenz Glucuronide diffusion extracellular to periplasm | Efavirenz Glucuronide [extracellular space] <-> Efavirenz Glucuronide [periplasm] | several | - | - | -
Glucuronate transport in via proton symport Efavirenz Glucuronide, periplasmatic | Efavirenz Glucuronide [periplasm] + H+ [periplasm] -> Efavirenz Glucuronide [cytosol] + H+ [cytosol] | several | - | - | -
beta-glucuronidase reaction product export Efavirenz, periplasmatic | Efavirenz [cytosol] -> Efavirenz [periplasm] | several | - | - | -
Efavirenz diffusion extracellular to periplasm | Efavirenz [extracellular space] <-> Efavirenz [periplasm] | several | - | - | -
Eltrombopag Glucuronide (M2) diffusion extracellular to periplasm | Eltrombopag Glucuronide (M2) [extracellular space] <-> Eltrombopag Glucuronide (M2) [periplasm] | several | - | - | -
Glucuronate transport in via proton symport Eltrombopag Glucuronide (M2), periplasmatic | Eltrombopag Glucuronide (M2) [periplasm] + H+ [periplasm] -> Eltrombopag Glucuronide (M2) [cytosol] + H+ [cytosol] | several | - | - | -
Eltrombopag M3 (Glucuronide Conjugate) diffusion extracellular to periplasm | Eltrombopag M3 (Glucuronide Conjugate) [extracellular space] <-> Eltrombopag M3 (Glucuronide Conjugate) [periplasm] | several | - | - | -
Glucuronate transport in via proton symport Eltrombopag M3 (Glucuronide Conjugate), periplasmatic | Eltrombopag M3 (Glucuronide Conjugate) [periplasm] + H+ [periplasm] -> Eltrombopag M3 (Glucuronide Conjugate) [cytosol] + H+ [cytosol] | several | - | - | -
Eltrombopag M4 (Glucuronide Conjugate) diffusion extracellular to periplasm | Eltrombopag M4 (Glucuronide Conjugate) [extracellular space] <-> Eltrombopag M4 (Glucuronide Conjugate) [periplasm] | several | - | - | -
Glucuronate transport in via proton symport Eltrombopag M4 (Glucuronide Conjugate), periplasmatic | Eltrombopag M4 (Glucuronide Conjugate) [periplasm] + H+ [periplasm] -> Eltrombopag M4 (Glucuronide Conjugate) [cytosol] + H+ [cytosol] | several | - | - | -
beta-glucuronidase reaction product export Eltrombopag, periplasmatic | Eltrombopag [cytosol] -> Eltrombopag [periplasm] | several | - | - | -
Eltrombopag diffusion extracellular to periplasm | Eltrombopag [extracellular space] <-> Eltrombopag [periplasm] | several | - | - | -
17beta-estradiol 3-glucosiduronic acid diffusion extracellular to periplasm | 17beta-estradiol 3-glucosiduronic acid [extracellular space] <-> 17beta-estradiol 3-glucosiduronic acid [periplasm] | several | - | - | -
Glucuronate transport in via proton symport estradiol-17-glucuronide, periplasmatic | 17beta-estradiol 3-glucosiduronic acid [periplasm] + H+ [periplasm] -> 17beta-estradiol 3-glucosiduronic acid [cytosol] + H+ [cytosol] | several | - | - | -
beta-glucuronidase reaction product export estradiol, periplasmatic | Estradiol c [cytosol] -> Estradiol c [periplasm] | several | - | - | -
estradiol diffusion extracellular to periplasm | Estradiol c [extracellular space] <-> Estradiol c [periplasm] | several | - | - | -
16-Glucuronide-estriol diffusion extracellular to periplasm | 16-Glucuronide-estriol [extracellular space] <-> 16-Glucuronide-estriol [periplasm] | several | - | - | -
Glucuronate transport in via proton symport estriol-16-glucuronide, periplasmatic | 16-Glucuronide-estriol [periplasm] + H+ [periplasm] -> 16-Glucuronide-estriol [cytosol] + H+ [cytosol] | several | - | - | -
beta-glucuronidase reaction product export estriol, periplasmatic | Estriol c [cytosol] -> Estriol c [periplasm] | several | - | - | -
estriol diffusion extracellular to periplasm | Estriol c [extracellular space] <-> Estriol c [periplasm] | several | - | - | -
estrone 3-glucosiduronic acid diffusion extracellular to periplasm | estrone 3-glucosiduronic acid [extracellular space] <-> estrone 3-glucosiduronic acid [periplasm] | several | - | - | -
Glucuronate transport in via proton symport Estrone-3-glucuronide, periplasmatic | estrone 3-glucosiduronic acid [periplasm] + H+ [periplasm] -> estrone 3-glucosiduronic acid [cytosol] + H+ [cytosol] | several | - | - | -
estrone diffusion extracellular to periplasm | Estrone cytosol [extracellular space] <-> Estrone cytosol [periplasm] | several | - | - | -
beta-glucuronidase reaction product export estrone, periplasmatic | Estrone cytosol [cytosol] -> Estrone cytosol [periplasm] | several | - | - | -
ethanol diffusion extracellular to periplasm | Ethanol [extracellular space] <-> Ethanol [periplasm] | several | - | - | -
ethanol reversible transport via proton symport, periplasmatic | Ethanol [periplasm] + H+ [periplasm] <-> Ethanol [cytosol] + H+ [cytosol] | several | - | - | -
Ezetimibe Glucuronide diffusion extracellular to periplasm | Ezetimibe Glucuronide [extracellular space] <-> Ezetimibe Glucuronide [periplasm] | several | - | - | -
Glucuronate transport in via proton symport Ezetimibe Glucuronide, periplasmatic | Ezetimibe Glucuronide [periplasm] + H+ [periplasm] -> Ezetimibe Glucuronide [cytosol] + H+ [cytosol] | several | - | - | -
beta-glucuronidase reaction product export Ezetimibe, periplasmatic | Ezetimibe [cytosol] -> Ezetimibe [periplasm] | several | - | - | -
Ezetimibe diffusion extracellular to periplasm | Ezetimibe [extracellular space] <-> Ezetimibe [periplasm] | several | - | - | -
5-Fluorocytosine diffusion extracellular to periplasm | 5-Fluorocytosine [extracellular space] <-> 5-Fluorocytosine [periplasm] | several | - | - | -
5-fluorocytosine transport via Faciliated Diffusion, periplasmatic | 5-Fluorocytosine [periplasm] <-> 5-Fluorocytosine [cytosol] | several | - | - | -
Fe2+ diffusion extracellular to periplasm | Fe2+ [extracellular space] <-> Fe2+ [periplasm] | several | - | - | -
iron (II) transport via ABC system, periplasmatic | ATP [cytosol] + Fe2+ [periplasm] + H2O [cytosol] -> ADP [cytosol] + Fe2+ [cytosol] + H+ [cytosol] + phosphate [cytosol] | several | - | - | -
Fe3+ diffusion extracellular to periplasm | Fe3+ [extracellular space] <-> Fe3+ [periplasm] | several | - | - | -
iron (III) transport via ABC system, periplasmatic | ATP [cytosol] + Fe3+ [periplasm] + H2O [cytosol] -> ADP [cytosol] + Fe3+ [cytosol] + H+ [cytosol] + phosphate [cytosol] | several | 3.6.3.30 | - | -
Formate diffusion extracellular to periplasm | Formate [extracellular space] <-> Formate [periplasm] | several | - | - | -
formate transport in via proton symport, periplasmatic | Formate [periplasm] + H+ [periplasm] <-> Formate [cytosol] + H+ [cytosol] | several | - | - | -
D-Fructose diffusion extracellular to periplasm | D-Fructose [extracellular space] <-> D-Fructose [periplasm] | several | - | - | -
D-fructose transport via PEP:Pyr PTS, periplasmatic | D-Fructose [periplasm] + Phosphoenolpyruvate [cytosol] -> D-Fructose 1-phosphate [cytosol] + Pyruvate [cytosol] | several | - | - | -
Fumarate diffusion extracellular to periplasm | Fumarate [extracellular space] <-> Fumarate [periplasm] | several | - | - | -
Fumarate transport via proton symport (2 H), periplasmatic | Fumarate [periplasm] + 2 H+ [periplasm] -> Fumarate [cytosol] + 2 H+ [cytosol] | several | - | - | -
Fumarate transport via diffusion, periplasmatic | Fumarate [cytosol] <-> Fumarate [periplasm] | several | - | - | -
fluvstatin-glucuronide diffusion extracellular to periplasm | fluvstatin-glucuronide [extracellular space] <-> fluvstatin-glucuronide [periplasm] | several | - | - | -
Glucuronate transport in via proton symport fluvstatin-glucuronide, periplasmatic | fluvstatin-glucuronide [periplasm] + H+ [periplasm] -> fluvstatin-glucuronide [cytosol] + H+ [cytosol] | several | - | - | -
des-isopropyl-dihydro-fluvastatin-tetranor-glucuronide diffusion extracellular to periplasm | des-isopropyl-dihydro-fluvastatin-tetranor-glucuronide [extracellular space] <-> des-isopropyl-dihydro-fluvastatin-tetranor-glucuronide [periplasm] | several | - | - | -
Glucuronate transport in via proton symport des-isopropyl-dihydro-fluvastatin-tetranor-glucuronide, periplasmatic | des-isopropyl-dihydro-fluvastatin-tetranor-glucuronide [periplasm] + H+ [periplasm] -> des-isopropyl-dihydro-fluvastatin-tetranor-glucuronide [cytosol] + H+ [cytosol] | several | - | - | -
beta-glucuronidase reaction product export des-isopropyl-dihydro-fluvastatin-tetranor, periplasmatic | des-isopropyl-dihydro-fluvastatin-tetranor [cytosol] -> des-isopropyl-dihydro-fluvastatin-tetranor [periplasm] | several | - | - | -
des-isopropyl-dihydro-fluvastatin-tetranor diffusion extracellular to periplasm | des-isopropyl-dihydro-fluvastatin-tetranor [extracellular space] <-> des-isopropyl-dihydro-fluvastatin-tetranor [periplasm] | several | - | - | -
beta-glucuronidase reaction product export fluvastatin, periplasmatic | fluvastatin [cytosol] -> fluvastatin [periplasm] | several | - | - | -
fluvastatin diffusion extracellular to periplasm | fluvastatin [extracellular space] <-> fluvastatin [periplasm] | several | - | - | -
galactitol diffusion extracellular to periplasm | galactitol [extracellular space] <-> galactitol [periplasm] | several | - | - | -
Galactitol transport via PEP:Pyr PTS, periplasmatic | galactitol [periplasm] + Phosphoenolpyruvate [cytosol] -> Galactitol 1-phosphate [cytosol] + Pyruvate [cytosol] | several | - | - | -
galacturonate transport in via proton symport, periplasmatic | D-Galacturonate [cytosol] + H+ [cytosol] <-> D-Galacturonate [periplasm] + H+ [periplasm] | several | - | - | -
D-Galacturonate diffusion extracellular to periplasm | D-Galacturonate [extracellular space] <-> D-Galacturonate [periplasm] | several | - | - | -
D-Galactose diffusion extracellular to periplasm | D-Galactose [extracellular space] <-> D-Galactose [periplasm] | several | - | - | -
D-Galactose Transport via Proton Symport, periplasmatic | D-Galactose [periplasm] + 2 H+ [periplasm] <-> D-Galactose [cytosol] + 2 H+ [cytosol] | several | - | - | -
D-Glucosamine diffusion extracellular to periplasm | D-Glucosamine [extracellular space] <-> D-Glucosamine [periplasm] | several | - | - | -
D-glucosamine transport via PEP:Pyr PTS, periplasmatic | D-Glucosamine [periplasm] + Phosphoenolpyruvate [cytosol] -> D-Glucosamine 6-phosphate [cytosol] + Pyruvate [cytosol] | several | - | - | -
gamma-butyrobetaine transport, periplasmatic | gamma-butyrobetaine [cytosol] -> gamma-butyrobetaine [periplasm] | several | - | - | -
glycolaldehyde diffusion extracellular to periplasm | glycolaldehyde [extracellular space] <-> glycolaldehyde [periplasm] | several | - | - | -
Glycoaldehydye reversible transport, periplasmatic | glycolaldehyde [periplasm] <-> glycolaldehyde [cytosol] | several | - | - | -
glucuronide-conjugate of 3-methoxy-acetaminophen diffusion extracellular to periplasm | glucuronide-conjugate of 3-methoxy-acetaminophen [extracellular space] <-> glucuronide-conjugate of 3-methoxy-acetaminophen [periplasm] | several | - | - | -
Glucuronate transport in via proton symport glucuronide-conjugate of 3-methoxy-acetaminophen, periplasmatic | glucuronide-conjugate of 3-methoxy-acetaminophen [periplasm] + H+ [periplasm] -> glucuronide-conjugate of 3-methoxy-acetaminophen [cytosol] + H+ [cytosol] | several | - | - | -
D-glucuronate diffusion extracellular to periplasm | D-glucuronate [extracellular space] <-> D-glucuronate [periplasm] | several | - | - | -
glucuronate transport in via proton symport, periplasmatic | D-glucuronate [periplasm] + H+ [periplasm] <-> D-glucuronate [cytosol] + H+ [cytosol] | several | - | - | -
D-glucose diffusion extracellular to periplasm | D-glucose [extracellular space] <-> D-glucose [periplasm] | several | - | - | -
D-glucose transport via PEP:Pyr PTS, periplasmatic | D-glucose [periplasm] + Phosphoenolpyruvate [cytosol] -> D-Glucose 6-phosphate [cytosol] + Pyruvate [cytosol] | several | - | - | -
D-glucose transport in via proton symport, periplasmatic | D-glucose [periplasm] + H+ [periplasm] -> D-glucose [cytosol] + H+ [cytosol] | several | - | - | -
L-glutamine diffusion extracellular to periplasm | L-glutamine [extracellular space] <-> L-glutamine [periplasm] | several | - | - | -
L-glutamine transport via ABC system, periplasmatic | ATP [cytosol] + L-glutamine [periplasm] + H2O [cytosol] -> ADP [cytosol] + L-glutamine [cytosol] + H+ [cytosol] + phosphate [cytosol] | several | 3.6.3.21 | - | -
Galantamine Glucuronide diffusion extracellular to periplasm | Galantamine Glucuronide [extracellular space] <-> Galantamine Glucuronide [periplasm] | several | - | - | -
Glucuronate transport in via proton symport Galantamine Glucuronide, periplasmatic | Galantamine Glucuronide [periplasm] + H+ [periplasm] -> Galantamine Glucuronide [cytosol] + H+ [cytosol] | several | - | - | -
beta-glucuronidase reaction product export Galantamine, periplasmatic | Galantamine [cytosol] -> Galantamine [periplasm] | several | - | - | -
Galantamine diffusion extracellular to periplasm | Galantamine [extracellular space] <-> Galantamine [periplasm] | several | - | - | -
L-glutamate diffusion extracellular to periplasm | L-glutamate [extracellular space] <-> L-glutamate [periplasm] | several | - | - | -
L-glutamate transport via ABC system, periplasmatic | ATP [cytosol] + L-glutamate [periplasm] + H2O [cytosol] -> ADP [cytosol] + L-glutamate [cytosol] + H+ [cytosol] + phosphate [cytosol] | several | 3.6.3.21 | - | -
Major Facilitator (Mfs) Tcdb:2.A.18.6.3, periplasmatic | L-glutamate [periplasm] + Sodium [periplasm] -> L-glutamate [cytosol] + Sodium [cytosol] | several | - | - | -
Glycyl-L-asparagine diffusion extracellular to periplasm | Glycyl-L-asparagine [extracellular space] <-> Glycyl-L-asparagine [periplasm] | several | - | - | -
Glycyl-L-asparagine transport via ABC system, periplasmatic | ATP [cytosol] + Glycyl-L-asparagine [periplasm] + H2O [cytosol] -> ADP [cytosol] + Glycyl-L-asparagine [cytosol] + H+ [cytosol] + phosphate [cytosol] | several | - | - | -
Glycyl-L-aspartate diffusion extracellular to periplasm | Glycyl-L-aspartate [extracellular space] <-> Glycyl-L-aspartate [periplasm] | several | - | - | -
Glycyl-L-aspartate transport via ABC system, periplasmatic | ATP [cytosol] + Glycyl-L-aspartate [periplasm] + H2O [cytosol] -> ADP [cytosol] + Glycyl-L-aspartate [cytosol] + H+ [cytosol] + phosphate [cytosol] | several | - | - | -
Glycerol 3-phosphate diffusion extracellular to periplasm | Glycerol 3-phosphate [extracellular space] <-> Glycerol 3-phosphate [periplasm] | several | - | - | -
sn-Glycerol 3-phosphate transport via ABC system, periplasmatic | ATP [cytosol] + Glycerol 3-phosphate [periplasm] + H2O [cytosol] -> ADP [cytosol] + Glycerol 3-phosphate [cytosol] + H+ [cytosol] + phosphate [cytosol] | several | 3.6.3.20 | - | -
glycerol-3-phosphate transport in via proton symport irreversible, periplasmatic | Glycerol 3-phosphate [periplasm] + H+ [periplasm] -> Glycerol 3-phosphate [cytosol] + H+ [cytosol] | several | - | - | -
Gly-Cys diffusion extracellular to periplasm | Gly-Cys [extracellular space] <-> Gly-Cys [periplasm] | several | - | - | -
Gly-Cys ABC transporter, periplasmatic | ATP [cytosol] + Gly-Cys [periplasm] + H2O [cytosol] -> ADP [cytosol] + Gly-Cys [cytosol] + H+ [cytosol] + phosphate [cytosol] | several | - | - | -
Glycerol diffusion extracellular to periplasm | Glycerol [extracellular space] <-> Glycerol [periplasm] | several | - | - | -
Glycerol Transport via Channel, periplasmatic | Glycerol [cytosol] <-> Glycerol [periplasm] | several | - | - | -
Glycyl-L-glutamine diffusion extracellular to periplasm | Glycyl-L-glutamine [extracellular space] <-> Glycyl-L-glutamine [periplasm] | several | - | - | -
Glycyl-L-glutamine transport via ABC system, periplasmatic | ATP [cytosol] + Glycyl-L-glutamine [periplasm] + H2O [cytosol] -> ADP [cytosol] + Glycyl-L-glutamine [cytosol] + H+ [cytosol] + phosphate [cytosol] | several | - | - | -
Glycyl-L-glutamate diffusion extracellular to periplasm | Glycyl-L-glutamate [extracellular space] <-> Glycyl-L-glutamate [periplasm] | several | - | - | -
Glycyl-L-glutamate transport via ABC system, periplasmatic | ATP [cytosol] + Glycyl-L-glutamate [periplasm] + H2O [cytosol] -> ADP [cytosol] + Glycyl-L-glutamate [cytosol] + H+ [cytosol] + phosphate [cytosol] | several | - | - | -
Glycylleucine diffusion extracellular to periplasm | Glycylleucine [extracellular space] <-> Glycylleucine [periplasm] | several | - | - | -
Transport of Glycylleucine by the Apical Pept1 Amino Acid Transporters, periplasmatic | Glycylleucine [periplasm] + H+ [periplasm] -> Glycylleucine [cytosol] + H+ [cytosol] | several | - | - | -
Glycyl-L-methionine diffusion extracellular to periplasm | Glycyl-L-methionine [extracellular space] <-> Glycyl-L-methionine [periplasm] | several | - | - | -
Glycyl-L-methionine transport via ABC system, periplasmatic | ATP [cytosol] + Glycyl-L-methionine [periplasm] + H2O [cytosol] -> ADP [cytosol] + Glycyl-L-methionine [cytosol] + H+ [cytosol] + phosphate [cytosol] | several | - | - | -
Glycylphenylalanine diffusion extracellular to periplasm | Glycylphenylalanine [extracellular space] <-> Glycylphenylalanine [periplasm] | several | - | - | -
Glycyl-L-phenylalanine transport via ABC system, periplasmatic | ATP [cytosol] + Glycylphenylalanine [periplasm] + H2O [cytosol] -> ADP [cytosol] + Glycylphenylalanine [cytosol] + H+ [cytosol] + phosphate [cytosol] | several | - | - | -
Glycylproline diffusion extracellular to periplasm | Glycylproline [extracellular space] <-> Glycylproline [periplasm] | several | - | - | -
Glycyl-L-proline transport via ABC system, periplasmatic | ATP [cytosol] + Glycylproline [periplasm] + H2O [cytosol] -> ADP [cytosol] + Glycylproline [cytosol] + H+ [cytosol] + phosphate [cytosol] | several | - | - | -
Glycyl-L-tyrosine diffusion extracellular to periplasm | Glycyl-L-tyrosine [extracellular space] <-> Glycyl-L-tyrosine [periplasm] | several | - | - | -
Glycyl-L-tyrosine transport via ABC system, periplasmatic | ATP [cytosol] + Glycyl-L-tyrosine [periplasm] + H2O [cytosol] -> ADP [cytosol] + Glycyl-L-tyrosine [cytosol] + H+ [cytosol] + phosphate [cytosol] | several | - | - | -
Glycine diffusion extracellular to periplasm | Glycine [extracellular space] <-> Glycine [periplasm] | several | - | - | -
glycine transport in via proton symport, periplasmatic | Glycine [periplasm] + H+ [periplasm] -> Glycine [cytosol] + H+ [cytosol] | several | - | - | -
glycine reversible transport via sodium symport, periplasmatic | Glycine [periplasm] + Sodium [periplasm] <-> Glycine [cytosol] + Sodium [cytosol] | several | - | - | -
Gemfibrozil 1-O-Beta-Glucuronide diffusion extracellular to periplasm | Gemfibrozil 1-O-Beta-Glucuronide [extracellular space] <-> Gemfibrozil 1-O-Beta-Glucuronide [periplasm] | several | - | - | -
Glucuronate transport in via proton symport Gemfibrozil 1-O-Beta-Glucuronide, periplasmatic | Gemfibrozil 1-O-Beta-Glucuronide [periplasm] + H+ [periplasm] -> Gemfibrozil 1-O-Beta-Glucuronide [cytosol] + H+ [cytosol] | several | - | - | -
M3 Glucuronide diffusion extracellular to periplasm | M3 Glucuronide [extracellular space] <-> M3 Glucuronide [periplasm] | several | - | - | -
Glucuronate transport in via proton symport M3 Glucuronide, periplasmatic | M3 Glucuronide [periplasm] + H+ [periplasm] -> M3 Glucuronide [cytosol] + H+ [cytosol] | several | - | - | -
beta-glucuronidase reaction product export Gemfibrozil M3 (Benzoic Acid Metabolite), periplasmatic | Gemfibrozil M3 (Benzoic Acid Metabolite) [cytosol] -> Gemfibrozil M3 (Benzoic Acid Metabolite) [periplasm] | several | - | - | -
Gemfibrozil M3 (Benzoic Acid Metabolite) diffusion extracellular to periplasm | Gemfibrozil M3 (Benzoic Acid Metabolite) [extracellular space] <-> Gemfibrozil M3 (Benzoic Acid Metabolite) [periplasm] | several | - | - | -
M2 Glucuronide diffusion extracellular to periplasm | M2 Glucuronide [extracellular space] <-> M2 Glucuronide [periplasm] | several | - | - | -
Glucuronate transport in via proton symport M2 Glucuronide, periplasmatic | M2 Glucuronide [periplasm] + H+ [periplasm] -> M2 Glucuronide [cytosol] + H+ [cytosol] | several | - | - | -
beta-glucuronidase reaction product export Gemfibrozil M2 (Benzyl Alcohol Metabolite), periplasmatic | Gemfibrozil M2 (Benzyl Alcohol Metabolite) [cytosol] -> Gemfibrozil M2 (Benzyl Alcohol Metabolite) [periplasm] | several | - | - | -
Gemfibrozil M2 (Benzyl Alcohol Metabolite) diffusion extracellular to periplasm | Gemfibrozil M2 (Benzyl Alcohol Metabolite) [extracellular space] <-> Gemfibrozil M2 (Benzyl Alcohol Metabolite) [periplasm] | several | - | - | -
M1 Glucuronide diffusion extracellular to periplasm | M1 Glucuronide [extracellular space] <-> M1 Glucuronide [periplasm] | several | - | - | -
Glucuronate transport in via proton symport M1 Glucuronide, periplasmatic | M1 Glucuronide [periplasm] + H+ [periplasm] -> M1 Glucuronide [cytosol] + H+ [cytosol] | several | - | - | -
beta-glucuronidase reaction product export Gemfibrozil M1 (4-Ring Hydroxylated Metabolite), periplasmatic | Gemfibrozil M1 (4-Ring Hydroxylated Metabolite) [cytosol] -> Gemfibrozil M1 (4-Ring Hydroxylated Metabolite) [periplasm] | several | - | - | -
Gemfibrozil M1 (4-Ring Hydroxylated Metabolite) diffusion extracellular to periplasm | Gemfibrozil M1 (4-Ring Hydroxylated Metabolite) [extracellular space] <-> Gemfibrozil M1 (4-Ring Hydroxylated Metabolite) [periplasm] | several | - | - | -
beta-glucuronidase reaction product export Gemfibrozil, periplasmatic | Gemfibrozil [cytosol] -> Gemfibrozil [periplasm] | several | - | - | -
Gemfibrozil diffusion extracellular to periplasm | Gemfibrozil [extracellular space] <-> Gemfibrozil [periplasm] | several | - | - | -
Guanosine diffusion extracellular to periplasm | Guanosine [extracellular space] <-> Guanosine [periplasm] | several | - | - | -
Guanosine Transport in via Proton Symport Reversible, periplasmatic | Guanosine [periplasm] + H+ [periplasm] <-> Guanosine [cytosol] + H+ [cytosol] | several | - | - | -
glucuronide-thiomethyl-acetaminophen conjugate diffusion extracellular to periplasm | glucuronide-thiomethyl-acetaminophen conjugate [extracellular space] <-> glucuronide-thiomethyl-acetaminophen conjugate [periplasm] | several | - | - | -
Glucuronate transport in via proton symport glucuronide-thiomethyl-acetaminophen conjugate, periplasmatic | glucuronide-thiomethyl-acetaminophen conjugate [periplasm] + H+ [periplasm] -> glucuronide-thiomethyl-acetaminophen conjugate [cytosol] + H+ [cytosol] | several | - | - | -
Water diffusion extracellular to periplasm | H2O [extracellular space] <-> H2O [periplasm] | several | - | - | -
H2O Transport via Diffusion, periplasmatic | H2O [periplasm] <-> H2O [cytosol] | several | - | - | -
Hydrogen sulfide diffusion extracellular to periplasm | Hydrogen sulfide [extracellular space] <-> Hydrogen sulfide [periplasm] | several | - | - | -
h2s transport (diffusion), periplasmatic | Hydrogen sulfide [periplasm] <-> Hydrogen sulfide [cytosol] | several | - | - | -
Hexadecanoate (n-C16:0) diffusion extracellular to periplasm | Hexadecanoate (n-C16:0) [extracellular space] <-> Hexadecanoate (n-C16:0) [periplasm] | several | - | - | -
Hexadecanoate transport via proton symport, periplasmatic | H+ [periplasm] + Hexadecanoate (n-C16:0) [periplasm] -> H+ [cytosol] + Hexadecanoate (n-C16:0) [cytosol] | several | - | - | -
Mercury (Hg+2) ABC transporter, periplasmatic | ATP [cytosol] + H2O [cytosol] + Hg2+ [cytosol] -> ADP [cytosol] + H+ [cytosol] + Hg2+ [periplasm] + phosphate [cytosol] | several | - | - | -
Hg2+ diffusion extracellular to periplasm | Hg2+ [extracellular space] <-> Hg2+ [periplasm] | several | - | - | -
Hesperetin 3,7-Diglucuronide diffusion extracellular to periplasm | Hesperetin 3,7-Diglucuronide [extracellular space] <-> Hesperetin 3,7-Diglucuronide [periplasm] | several | - | - | -
Glucuronate transport in via proton symport Hesperetin 3 7-Diglucuronide, periplasmatic | H+ [periplasm] + Hesperetin 3,7-Diglucuronide [periplasm] -> H+ [cytosol] + Hesperetin 3,7-Diglucuronide [cytosol] | several | - | - | -
Hesperetin 3-O-Glucuronide 7-Sulfate diffusion extracellular to periplasm | Hesperetin 3-O-Glucuronide 7-Sulfate [extracellular space] <-> Hesperetin 3-O-Glucuronide 7-Sulfate [periplasm] | several | - | - | -
Glucuronate transport in via proton symport Hesperetin 3-O-Glucuronide 7-Sulfate, periplasmatic | H+ [periplasm] + Hesperetin 3-O-Glucuronide 7-Sulfate [periplasm] -> H+ [cytosol] + Hesperetin 3-O-Glucuronide 7-Sulfate [cytosol] | several | - | - | -
Hesperetin 3-O-Glucuronide (Aglycone Of Hesperidin) diffusion extracellular to periplasm | Hesperetin 3-O-Glucuronide (Aglycone Of Hesperidin) [extracellular space] <-> Hesperetin 3-O-Glucuronide (Aglycone Of Hesperidin) [periplasm] | several | - | - | -
Glucuronate transport in via proton symport Hesperetin 3-O-Glucuronide (Aglycone Of Hesperidin), periplasmatic | H+ [periplasm] + Hesperetin 3-O-Glucuronide (Aglycone Of Hesperidin) [periplasm] -> H+ [cytosol] + Hesperetin 3-O-Glucuronide (Aglycone Of Hesperidin) [cytosol] | several | - | - | -
beta-glucuronidase reaction product export Hesperetin 3-O-Glucuronide (Aglycone Of Hesperidin), periplasmatic | Hesperetin 3-O-Glucuronide (Aglycone Of Hesperidin) [cytosol] -> Hesperetin 3-O-Glucuronide (Aglycone Of Hesperidin) [periplasm] | several | - | - | -
beta-glucuronidase reaction product export Hesperetin 3-O-Sulfate, periplasmatic | Hesperetin 3-O-Sulfate [cytosol] -> Hesperetin 3-O-Sulfate [periplasm] | several | - | - | -
Hesperetin 3-O-Sulfate diffusion extracellular to periplasm | Hesperetin 3-O-Sulfate [extracellular space] <-> Hesperetin 3-O-Sulfate [periplasm] | several | - | - | -
Hesperetin 7-O-Glucuronide 3-Sulfate diffusion extracellular to periplasm | Hesperetin 7-O-Glucuronide 3-Sulfate [extracellular space] <-> Hesperetin 7-O-Glucuronide 3-Sulfate [periplasm] | several | - | - | -
Glucuronate transport in via proton symport Hesperetin 7-O-Glucuronide 3-Sulfate, periplasmatic | H+ [periplasm] + Hesperetin 7-O-Glucuronide 3-Sulfate [periplasm] -> H+ [cytosol] + Hesperetin 7-O-Glucuronide 3-Sulfate [cytosol] | several | - | - | -
Hesperetin 7-O-Glucuronide (Aglycone Of Hesperidin) diffusion extracellular to periplasm | Hesperetin 7-O-Glucuronide (Aglycone Of Hesperidin) [extracellular space] <-> Hesperetin 7-O-Glucuronide (Aglycone Of Hesperidin) [periplasm] | several | - | - | -
Glucuronate transport in via proton symport Hesperetin 7-O-Glucuronide (Aglycone Of Hesperidin), periplasmatic | H+ [periplasm] + Hesperetin 7-O-Glucuronide (Aglycone Of Hesperidin) [periplasm] -> H+ [cytosol] + Hesperetin 7-O-Glucuronide (Aglycone Of Hesperidin) [cytosol] | several | - | - | -
beta-glucuronidase reaction product export Hesperetin 7-O-Glucuronide (Aglycone Of Hesperidin), periplasmatic | Hesperetin 7-O-Glucuronide (Aglycone Of Hesperidin) [cytosol] -> Hesperetin 7-O-Glucuronide (Aglycone Of Hesperidin) [periplasm] | several | - | - | -
beta-glucuronidase reaction product export Hesperetin 7-O-Sulfate, periplasmatic | Hesperetin 7-O-Sulfate [cytosol] -> Hesperetin 7-O-Sulfate [periplasm] | several | - | - | -
Hesperetin 7-O-Sulfate diffusion extracellular to periplasm | Hesperetin 7-O-Sulfate [extracellular space] <-> Hesperetin 7-O-Sulfate [periplasm] | several | - | - | -
beta-glucuronidase reaction product export Hesperetin, periplasmatic | Hesperetin [cytosol] -> Hesperetin [periplasm] | several | - | - | -
Hesperetin diffusion extracellular to periplasm | Hesperetin [extracellular space] <-> Hesperetin [periplasm] | several | - | - | -
proton diffusion extracellular to periplasm | H+ [extracellular space] <-> H+ [periplasm] | several | - | - | -
ibuprofen acyl glucuronide diffusion extracellular to periplasm | ibuprofen acyl glucuronide [extracellular space] <-> ibuprofen acyl glucuronide [periplasm] | several | - | - | -
Glucuronate transport in via proton symport ibuprofen acyl glucuronide, periplasmatic | H+ [periplasm] + ibuprofen acyl glucuronide [periplasm] -> H+ [cytosol] + ibuprofen acyl glucuronide [cytosol] | several | - | - | -
beta-glucuronidase reaction product export ibuprofen-S, periplasmatic | ibuprofen-S [cytosol] -> ibuprofen-S [periplasm] | several | - | - | -
ibuprofen-S diffusion extracellular to periplasm | ibuprofen-S [extracellular space] <-> ibuprofen-S [periplasm] | several | - | - | -
L-isoleucine diffusion extracellular to periplasm | L-isoleucine [extracellular space] <-> L-isoleucine [periplasm] | several | - | - | -
L-isoleucine reversible transport via proton symport, periplasmatic | H+ [periplasm] + L-isoleucine [periplasm] <-> H+ [cytosol] + L-isoleucine [cytosol] | several | - | - | -
Transport of L-Isoleucine  via Sodium Symport, periplasmatic | L-isoleucine [periplasm] + Sodium [periplasm] -> L-isoleucine [cytosol] + Sodium [cytosol] | several | - | - | -
Indomethacin Glucuronide diffusion extracellular to periplasm | Indomethacin Glucuronide [extracellular space] <-> Indomethacin Glucuronide [periplasm] | several | - | - | -
Glucuronate transport in via proton symport Indomethacin Glucuronide, periplasmatic | H+ [periplasm] + Indomethacin Glucuronide [periplasm] -> H+ [cytosol] + Indomethacin Glucuronide [cytosol] | several | - | - | -
beta-glucuronidase reaction product export Indomethacin, periplasmatic | Indomethacin [cytosol] -> Indomethacin [periplasm] | several | - | - | -
Indomethacin diffusion extracellular to periplasm | Indomethacin [extracellular space] <-> Indomethacin [periplasm] | several | - | - | -
Indole diffusion extracellular to periplasm | Indole [extracellular space] <-> Indole [periplasm] | several | - | - | -
Indole transport via proton symport, reversible, periplasmatic | H+ [periplasm] + Indole [periplasm] <-> H+ [cytosol] + Indole [cytosol] | several | - | - | -
Inosine diffusion extracellular to periplasm | Inosine [extracellular space] <-> Inosine [periplasm] | several | - | - | -
Inosine Transport in via Proton Symport, Reversible, periplasmatic | H+ [periplasm] + Inosine [periplasm] <-> H+ [cytosol] + Inosine [cytosol] | several | - | - | -
Indanyl Glucuronide M1 diffusion extracellular to periplasm | Indanyl Glucuronide M1 [extracellular space] <-> Indanyl Glucuronide M1 [periplasm] | several | - | - | -
Glucuronate transport in via proton symport Indanyl Glucuronide M1, periplasmatic | H+ [periplasm] + Indanyl Glucuronide M1 [periplasm] -> H+ [cytosol] + Indanyl Glucuronide M1 [cytosol] | several | - | - | -
beta-glucuronidase reaction product export Indinavir, periplasmatic | Indinavir [cytosol] -> Indinavir [periplasm] | several | - | - | -
Indinavir diffusion extracellular to periplasm | Indinavir [extracellular space] <-> Indinavir [periplasm] | several | - | - | -
Isosorbide 5-Mononitrate 2-Beta-D-Glucuronide diffusion extracellular to periplasm | Isosorbide 5-Mononitrate 2-Beta-D-Glucuronide [extracellular space] <-> Isosorbide 5-Mononitrate 2-Beta-D-Glucuronide [periplasm] | several | - | - | -
Glucuronate transport in via proton symport Isosorbide 5-Mononitrate 2-Beta-D-Glucuronide, periplasmatic | H+ [periplasm] + Isosorbide 5-Mononitrate 2-Beta-D-Glucuronide [periplasm] -> H+ [cytosol] + Isosorbide 5-Mononitrate 2-Beta-D-Glucuronide [cytosol] | several | - | - | -
beta-glucuronidase reaction product export Isosorbide 5-Mononitrate, periplasmatic | Isosorbide 5-Mononitrate [cytosol] -> Isosorbide 5-Mononitrate [periplasm] | several | - | - | -
Isosorbide 5-Mononitrate  diffusion extracellular to periplasm | Isosorbide 5-Mononitrate [extracellular space] <-> Isosorbide 5-Mononitrate [periplasm] | several | - | - | -
Ketoprofen Glucuronide diffusion extracellular to periplasm | Ketoprofen Glucuronide [extracellular space] <-> Ketoprofen Glucuronide [periplasm] | several | - | - | -
Glucuronate transport in via proton symport Ketoprofen Glucuronide, periplasmatic | H+ [periplasm] + Ketoprofen Glucuronide [periplasm] -> H+ [cytosol] + Ketoprofen Glucuronide [cytosol] | several | - | - | -